Organism: Litorilituus sediminis. Proteins placed by automatic annotation (unreviewed entries).

Sub-pathway: phosphatidylethanolamine from CDP-diacylglycerol
Step 2 of 2: phosphatidylserine decarboxylase (EC 4.1.1.65). Genes: psd (EMK97_13465, A0A4P6PDF2)
  a 1,2-diacyl-sn-glycero-3-phospho-L-serine + H(+) = a 1,2-diacyl-sn-glycero-3-phosphoethanolamine + CO2 [RHEA:20828]

Pathway: phosphatidylethanolamine biosynthesis (phospholipid metabolism) in Litorilituus sediminis.
